A KEGG organism pathway
Organism: Mycolicibacterium rufum (Prokaryotes > Bacteria > Actinomycetota > Mycolicibacterium)
Derived from the reference map by orthology, which does not show that the pathway is active here.

[Reaction sequence 1]
1. Triacylglycerol => 1,2-Diacyl-sn-glycerol. Triacylglycerol + H2O <=> 1,2-Diacyl-sn-glycerol + Fatty acid (R02250, EC 3.1.1.3). Catalysed by triacylglycerol lipase: MJO55_00055, MJO55_07550, MJO55_06425.
2. 1,2-Diacyl-sn-glycerol => 1-Acylglycerol. 1,2-Diacyl-sn-glycerol + H2O <=> 1-Acylglycerol + Fatty acid (R02687, EC 3.1.1.3). Catalysed by triacylglycerol lipase: MJO55_00055, MJO55_07550, MJO55_06425.
3. 1-Acylglycerol => Glycerol. 1-Acylglycerol + H2O <=> Glycerol + Fatty acid (R01351, EC 3.1.1.23). Catalysed by acylglycerol lipase: MJO55_00745.

[Further reactions]
- sn-Glycerol 3-phosphate => 1-Acyl-sn-glycerol 3-phosphate. sn-Glycerol 3-phosphate + Acyl-CoA <=> 1-Acyl-sn-glycerol 3-phosphate + CoA (R00851, EC 2.3.1.15). Catalysed by glycerol-3-phosphate O-acyltransferase: MJO55_18360.
- 1-Acyl-sn-glycerol 3-phosphate => Phosphatidate. Phosphatidate + CoA <=> 1-Acyl-sn-glycerol 3-phosphate + Acyl-CoA (R02241, EC 2.3.1.51). Catalysed by 1-acyl-sn-glycerol-3-phosphate acyltransferase: MJO55_16495.
- 1,2-Diacyl-sn-glycerol => Triacylglycerol. Triacylglycerol + CoA <=> 1,2-Diacyl-sn-glycerol + Acyl-CoA (R02251, EC 2.3.1.20). Catalysed by wax synthase / diacylglycerol O-acyltransferase: MJO55_26615, MJO55_01105, MJO55_01890, MJO55_04220, MJO55_05750, MJO55_07605, MJO55_08125, MJO55_10165, MJO55_15140, MJO55_16755, MJO55_18370, MJO55_19095, MJO55_21355; diacylglycerol O-acyltransferase / trehalose O-mycolyltransferase / mycolyltransferase Ag85: MJO55_25970, MJO55_04800, MJO55_06210, MJO55_08550, MJO55_14300, MJO55_14785.
- sn-Glycerol 3-phosphate => Glycerol. sn-Glycerol 3-phosphate + H2O <=> Glycerol + Orthophosphate (R00841, EC 3.1.3.21). Catalysed by glycerol-1-phosphatase: MJO55_13410.
- Glycerol => sn-Glycerol 3-phosphate. ATP + Glycerol <=> ADP + sn-Glycerol 3-phosphate (R00847, EC 2.7.1.30). Catalysed by glycerol kinase: glpK (MJO55_24935), glpK (MJO55_00850), glpK (MJO55_00865), MJO55_17875.
- 1,2-Diacyl-sn-glycerol => Phosphatidate. ATP + 1,2-Diacyl-sn-glycerol <=> ADP + Phosphatidate (R02240, EC 2.7.1.107). Catalysed by diacylglycerol kinase (ATP): MJO55_16930.
- Digalactosyl-diacylglycerol => 1,2-Diacyl-3-beta-D-galactosyl-sn-glycerol. Digalactosyl-diacylglycerol + H2O <=> 1,2-Diacyl-3-beta-D-galactosyl-sn-glycerol + D-Galactose (R04470, EC 3.2.1.22). Catalysed by alpha-galactosidase: MJO55_07035.
- D-Glyceraldehyde <=> D-Glycerate. D-Glyceraldehyde + NAD+ + H2O <=> D-Glycerate + NADH + H+ (R01752, EC 1.2.1.3). Catalysed by aldehyde dehydrogenase (NAD+): MJO55_22540, MJO55_23500, MJO55_00445, MJO55_01155, MJO55_04595, MJO55_18800.
- D-Glycerate => 2-Phospho-D-glycerate. D-Glycerate + ATP <=> 2-Phospho-D-glycerate + ADP (R08572, EC 2.7.1.165). Catalysed by glycerate 2-kinase: MJO55_16615.
- Glycerol <=> D-Glyceraldehyde. Glycerol + NADP+ <=> D-Glyceraldehyde + NADPH + H+ (R01041, EC 1.1.1.2). Catalysed by alcohol dehydrogenase (NADP+): MJO55_09340.

This pathway is Glycerolipid metabolism - Mycolicibacterium rufum.
KEGG pathway mrf00561
Class: Metabolism > Lipid metabolism

[Modules complete in this genome]
- Acylglycerol degradation (M00098)
